# Oxidative phosphorylation - Streptomyces galilaeus
KEGG pathway sgal00190
Organism: Streptomyces galilaeus (Prokaryotes > Bacteria > Actinomycetota > Streptomyces)
Derived from the reference map by orthology, which does not show that the pathway is active here.
Class: Metabolism > Energy metabolism

[Reactions]
* Succinate + Quinone => Fumarate + Hydroquinone. Quinone + Succinate <=> Hydroquinone + Fumarate (R02164, EC 1.3.5.1). Catalysed by succinate dehydrogenase flavoprotein subunit: CP966_22650, CP966_23720, CP966_32035, CP966_02635; succinate dehydrogenase iron-sulfur subunit: CP966_22645, CP966_23715, CP966_32040; succinate dehydrogenase cytochrome b subunit: sdhC (CP966_22660), CP966_32030; succinate dehydrogenase membrane anchor subunit: CP966_22655.
* Ubiquinone + NADH + H+ => Ubiquinol + NAD+. Ubiquinone + NADH + H+ + 4 H+ <=> Ubiquinol + NAD+ + 4 H+ (R11945, EC 7.1.1.2). Catalysed by NADH-quinone oxidoreductase subunit A: CP966_21325, CP966_21555; NADH-quinone oxidoreductase subunit B: CP966_21330, CP966_21560; NADH-quinone oxidoreductase subunit C: CP966_21335, CP966_21565; NADH-quinone oxidoreductase subunit D: CP966_20510, CP966_21340; NADH-quinone oxidoreductase subunit E: nuoE (CP966_21345); NADH-quinone oxidoreductase subunit F: nuoF (CP966_21350), CP966_30105; NADH-quinone oxidoreductase subunit G: CP966_21355; NADH-quinone oxidoreductase subunit H: nuoH (CP966_21360), CP966_21570; NADH-quinone oxidoreductase subunit I: nuoI (CP966_21365), CP966_21575; NADH-quinone oxidoreductase subunit J: CP966_21370, CP966_21580; NADH-quinone oxidoreductase subunit K: CP966_21375, nuoK (CP966_21585); NADH-quinone oxidoreductase subunit L: CP966_21380, CP966_21590; NADH-quinone oxidoreductase subunit M: CP966_21385, CP966_21595; NADH-quinone oxidoreductase subunit N: nuoN (CP966_21390), CP966_21600.

[Other genes on the map]
* CP966_17190: NAD(P)/FAD-dependent oxidoreductase [K03885; EC 1.6.5.9]
* CP966_19295: oxidoreductase [K03885; EC 1.6.5.9]
* CP966_29830: NAD(P)/FAD-dependent oxidoreductase [K03885; EC 1.6.5.9]
* CP966_33615: FAD-dependent oxidoreductase [K03885; EC 1.6.5.9]
* CP966_33645: FAD-dependent oxidoreductase [K03885; EC 1.6.5.9]
* CP966_33995: NAD(P)/FAD-dependent oxidoreductase [K03885; EC 1.6.5.9]
* CP966_02680: NAD(P)/FAD-dependent oxidoreductase [K03885; EC 1.6.5.9]
* CP966_14785: NAD(P)/FAD-dependent oxidoreductase [K03885; EC 1.6.5.9]
* CP966_09585: Rieske (2Fe-2S) protein [K03890; EC 7.1.1.8]
* CP966_09580: cytochrome bc complex cytochrome b subunit [K03891; EC 7.1.1.8]
* CP966_02580: ubiquinol-cytochrome c reductase cytochrome b subunit [K03891; EC 7.1.1.8]
* CP966_09590: cystathionine beta-lyase [K03889; EC 7.1.1.8]
* CP966_08330: protoheme IX farnesyltransferase [K02257; EC 2.5.1.141]
* CP966_09610: cytochrome c oxidase subunit 4 [K27109; EC 7.1.1.9]
* CP966_09595: heme-copper oxidase subunit III [K02276; EC 7.1.1.9]
* ctaD (CP966_07350): cytochrome c oxidase subunit I [K02274; EC 7.1.1.9]
* ctaD (CP966_09615): cytochrome c oxidase subunit I [K02274; EC 7.1.1.9]
* coxB (CP966_09620): cytochrome c oxidase subunit II [K02275; EC 7.1.1.9]
* CP966_08310: heme A synthase [K02259; EC 1.17.99.9]
* CP966_17970: cytochrome ubiquinol oxidase subunit I [K00425; EC 7.1.1.7]
* cydB (CP966_17965): cytochrome d ubiquinol oxidase subunit II [K00426; EC 7.1.1.7]
* CP966_24915: F0F1 ATP synthase subunit alpha [K02111; EC 7.1.2.2, 7.2.2.1]
* atpD (CP966_24925): F0F1 ATP synthase subunit beta [K02112; EC 7.1.2.2, 7.2.2.1]
* CP966_24920: F0F1 ATP synthase subunit gamma [K02115]
* CP966_24910: F0F1 ATP synthase subunit delta [K02113]
* CP966_24930: F0F1 ATP synthase subunit epsilon [K02114]
* atpB (CP966_24895): ATP synthase F0 subunit A [K02108]
* CP966_24905: F0F1 ATP synthase subunit B [K02109]
* atpE (CP966_24900): ATP synthase F0 subunit C [K02110]
* CP966_20425: inorganic diphosphatase [K01507; EC 3.6.1.1]
* CP966_17030: RNA degradosome polyphosphate kinase [K00937; EC 2.7.4.1]

[Modules complete in this genome]
* NADH:quinone oxidoreductase, prokaryotes (M00144)
* Succinate dehydrogenase, prokaryotes (M00149)
* Cytochrome bc1 complex respiratory unit (M00151)
* Cytochrome c oxidase, prokaryotes (M00155)
* F-type ATPase, prokaryotes and chloroplasts (M00157)
